EMBL GEMs Streptomyces noursei ATCC 11455: Methionine Metabolism
Organism: Streptomyces noursei ATCC 11455
17 reactions and 14 genes.
The model file names no subsystems; reactions are grouped by the subsystem or pathway that their identifiers have in BiGG, VMH, KEGG or MetaCyc, so a group may be only a fragment of its pathway.

- Acetyl-CoA + L-Homoserine ⇌ CoA + O Acetyl L homoserine in the cytosol. Homoserine O trans acetylase (EC 2.3.1.31), encoded by WP_067357560.1.
- Hydrogen sulfide + O Acetyl L homoserine → Acetate + H+ + L-Homocysteine in the cytosol. O acetylhomoserine  thiol  lyase (EC 2.5.1.49), no gene assigned.
- S-Adenosyl-L-homocysteine + H2O ⇌ Adenosine + L-Homocysteine in the cytosol. Adenosylhomocysteinase (EC 3.3.1.1), encoded by WP_067344824.1 or ahcY.
- L-Homocysteine + L-Serine → L-Cystathionine + H2O in the cytosol. Cystathionine beta synthase (EC 4.2.1.22), encoded by WP_067358686.1.
- L-Cystathionine + H2O → 2-Oxobutanoate + L-Cysteine + Ammonium in the cytosol. Cystathionine g lyase (EC 4.4.1.1), encoded by WP_067349010.1.
- L-Cysteine + O-Succinyl-L-homoserine → L-Cystathionine + H+ + Succinate in the cytosol. O-succinylhomoserine lyase (L-cysteine) (EC 2.5.1.48), encoded by WP_067349010.1.
- S-Adenosyl-L-methionine + L-Homocysteine → S-Adenosyl-L-homocysteine + H+ + L-Methionine in the cytosol. Homocysteine S-methyltransferase (EC 2.1.1.10), encoded by WP_067344903.1 or WP_067349698.1.
- S-Adenosyl-L-methionine + Cytosine ⇌ S-Adenosyl-L-homocysteine + H+ + 5-Methylcytosine in the cytosol. Cytosine 5 methyltransferase (EC 2.1.1.37), no gene assigned.
- ATP + H2O + L-Methionine → S-Adenosyl-L-methionine + Phosphate + Diphosphate in the cytosol. Methionine adenosyltransferase (EC 2.5.1.6), encoded by WP_067353890.1.
- Hydrogen peroxide + L-Methionine → H2O + L-Methionine Sulfoxide in the cytosol. Methionine oxidation (spontaneous), spontaneous (no gene).
- L-Methionine Sulfoxide + Reduced thioredoxin → H2O + L-Methionine + Oxidized thioredoxin in the cytosol. L-methionine-S-oxide reductase (EC 1.8.4.14), encoded by (WP_067347431.1 and trxA) or (WP_067347431.1 and WP_067351907.1) or (WP_067347431.1 and WP_079142150.1).
- Hydrogen peroxide + L-Methionine → H2O + L-methionine-R-sulfoxide in the cytosol. Methionine oxidation 2 (spontaneous), spontaneous (no gene).
- L-methionine-R-sulfoxide + Reduced thioredoxin → H2O + L-Methionine + Oxidized thioredoxin in the cytosol. L-methionine-R-sulfoxide reductase (EC 1.8.4.14), encoded by msrB.
- 5-Methyltetrahydrofolate + L-Homocysteine → H+ + L-Methionine + 5,6,7,8-Tetrahydrofolate in the cytosol. Methionine synthase (EC 2.1.1.13), encoded by WP_067353525.1.
- L-Homoserine + Succinyl-CoA → CoA + O-Succinyl-L-homoserine in the cytosol. Homoserine O-succinyltransferase (EC 2.3.1.46), no gene assigned.
- Hydrogen sulfide + O-Succinyl-L-homoserine → H+ + L-Homocysteine + Succinate in the cytosol. O-succinylhomoserine lyase (H2S) (EC 2.5.1.48), encoded by WP_067349010.1.
- H2O + O-Succinyl-L-homoserine → 2-Oxobutanoate + H+ + Ammonium + Succinate in the cytosol. O succinylhomoserine lyase  elimination   reversible (EC 4.2.99.9), encoded by WP_067349010.1.